A KEGG organism pathway
Organism: Halosquirtibacter laminarini (Prokaryotes > Bacteria > Bacteroidota > Halosquirtibacter)
Projected from a reference pathway through KEGG orthologs, so not all of it need apply to this organism.
Only part of this genome's gene assignments is listed here.

[Reactions]
L-Alanine <=> D-Alanine (R00401, EC 5.1.1.1). Catalysed by Alr-MurF fusion protein: K4L44_12755.
D-Glutamate => UDP-N-acetylmuramoyl-L-alanyl-D-glutamate. ATP + UDP-N-acetylmuramoyl-L-alanine + D-Glutamate <=> ADP + Orthophosphate + UDP-N-acetylmuramoyl-L-alanyl-D-glutamate (R02783, EC 6.3.2.9). Catalysed by UDP-N-acetylmuramoylalanine--D-glutamate ligase: murD (K4L44_12185).
L-Glutamate <=> D-Glutamate (R00260, EC 5.1.1.3). Catalysed by glutamate racemase: murI (K4L44_02670).
LL-2,6-Diaminoheptanedioate <=> meso-2,6-Diaminoheptanedioate (R02735, EC 5.1.1.7). Catalysed by diaminopimelate epimerase: dapF (K4L44_10150).
meso-2,6-Diaminoheptanedioate => L-Lysine. meso-2,6-Diaminoheptanedioate <=> L-Lysine + CO2 (R00451, EC 4.1.1.20). Catalysed by diaminopimelate decarboxylase: lysA (K4L44_12730).

The pathway described above: D-Amino acid metabolism - Halosquirtibacter laminarini
KEGG pathway hlam00470
Class: Metabolism > Metabolism of other amino acids
